Gut microbiome atlas model msp_0595: Histidine metabolism
Organism: Cryptobacterium sp. CAG:338 (metagenomic species pangenome msp_0595)
12 reactions.
The model file names no subsystems; reactions are grouped by the subsystem or pathway that their identifiers have in BiGG, VMH, KEGG or MetaCyc, so a group may be only a fragment of its pathway.

reaction | equation | compartment | EC | gene rule | PMID
rxn00789: 1-(5-Phospho-D-ribosyl)-ATP:pyrophosphate phosphoribosyl-transferase | ATP + PRPP => PPi + Phosphoribosyl-ATP | cytosol | 2.4.2.17 | - | -
rxn02834: Phosphoribosyl-ATP pyrophosphohydrolase | H2O + Phosphoribosyl-ATP => PPi + Phosphoribosyl-AMP | cytosol | 3.6.1.31 | - | -
rxn02835: 1-(5-phospho-D-ribosyl)-AMP 1,6-hydrolase | H2O + Phosphoribosyl-AMP <=> phosphoribosylformiminoaicar-phosphate | cytosol | 3.5.4.19 | - | -
rxn03175: N-(5'-Phospho-D-ribosylformimino)-5-amino-1- | phosphoribosylformiminoaicar-phosphate <=> phosphoribulosylformimino-AICAR-phosphate | cytosol | 5.3.1.16 | - | -
rxn03135: Imidazole-glycerol-3-phosphate synthase | L-Glutamine + phosphoribulosylformimino-AICAR-phosphate => L-Glutamate + H+ + D-erythro-imidazol-glycerol-phosphate + AICAR | cytosol | 2.4.2.-, 4.1.3.-, 4.3.2.10 | - | -
rxn01641: 5-Formiminotetrahydrofolate:L-glutamate N-formiminotransferase | L-Glutamate + 5-Formiminotetrahydrofolate <=> Tetrahydrofolate + N-Formimino-L-glutamate | cytosol | 2.1.2.5 | - | -
rxn02320: 5-Amino-2-oxopentanoate:2-oxoglutarate aminotransferase | 2-Oxoglutarate + L-histidinol-phosphate <=> L-Glutamate + imidazole acetol-phosphate | cytosol | 2.6.1.9 | - | -
rxn02473: D-erythro-1-(Imidazol-4-yl)glycerol 3-phosphate hydro-lyase | D-erythro-imidazol-glycerol-phosphate => H2O + imidazole acetol-phosphate | cytosol | 4.2.1.19 | - | -
rxn00864: L-Histidine:beta-alanine ligase (AMP-forming) | ATP + beta-Alanine + L-Histidine => PPi + AMP + Carnosine | cytosol | 6.3.2.11 | - | -
rxn02160: L-Histidinol-phosphate phosphohydrolase | H2O + L-histidinol-phosphate => Phosphate + H+ + L-Histidinol | cytosol | 3.1.3.15 | - | -
rxn02352: N(pai)-Methyl-L-histidine:beta-alanine ligase (AMP-forming) | ATP + beta-Alanine + 1-Methylhistidine => PPi + AMP + Anserine | cytosol | 3.4.13.20, 6.3.2.11 | - | -
rxn02853: Imidazole acetaldehyde:NAD+ oxidoreductase | H2O + NAD + Imidazole acetaldehyde => NADH + 2 H+ + 4-Imidazoleacetate | cytosol | 1.2.1.3 | - | -